Folate biosynthesis in Legionella norrlandica LEGN
Subsystem of EMBL GEMs Legionella norrlandica LEGN, a genome-scale metabolic model of Legionella norrlandica LEGN. It holds 3 reactions and 2 genes.
The model file names no subsystems; reactions are grouped by the subsystem or pathway that their identifiers have in BiGG, VMH, KEGG or MetaCyc, so a group may be only a fragment of its pathway.

reaction | equation | compartment | EC | gene rule | PMID
Dihydroneopterin aldolase | Dihydroneopterin -> Glycolaldehyde + 2 Amino 4 hydroxy 6 hydroxymethyl 7 8 dihydropteridine | cytosol | - | - | -
Dihydropteroate synthase | 4-Aminobenzoate + 2 Amino 4 hydroxy 6 hydroxymethyl 7 8 dihydropteridine -> Dihydropteroate + H2O | cytosol | - | WP_035886662.1 | -
PABB | Chorismate + Ammonium -> 4-amino-4-deoxychorismate + H2O | cytosol | 2.6.1.85 | WP_081964910.1 | -

Genes: WP_035886662.1, WP_081964910.1